Pathway: cystathioninuria pathway
Species: Pan paniscus
Database: Rat Genome Database Pathway Ontology annotations
Description: An autosomal recessive condition resulting from alterations in the transsulfuration pathway of homocysteine metabolism.
Identifier: PW:0002561
Synonyms: cystathionase deficiency pathway; cystathione gamma-lyase deficiency syndrome pathway; gamma-cystathionase deficiency pathway
Parent terms: is a hyperhomocysteinemia pathway
Evidence codes: ISO sequence orthology

Genes annotated directly (2):
- CBS (cystathionine beta-synthase): ISO from SMPDB
- CTH (cystathionine gamma-lyase): ISO from SMPDB
